Organism: Mycoplasma miroungigenitalium. Proteins placed by automatic annotation (unreviewed entries).

Member: phosphopentomutase (EC 5.4.2.7). Genes: deoB (HLA87_00960, A0A6M4JBA1)
  2-deoxy-alpha-D-ribose 1-phosphate = 2-deoxy-D-ribose 5-phosphate [RHEA:27658]
  alpha-D-ribose 1-phosphate = D-ribose 5-phosphate [RHEA:18793]

Pathway: 5-phospho-alpha-D-ribose 1-diphosphate biosynthesis (metabolic intermediate biosynthesis) in Mycoplasma miroungigenitalium.
